A KEGG organism pathway
Organism: Paracoccus zhejiangensis (Prokaryotes > Bacteria > Alphaproteobacteria > Paracoccus)
Projected from a reference pathway through KEGG orthologs, so not all of it need apply to this organism.

Reactions
UDP-glucose <=> UDP-glucuronate. UDP-glucose + H2O + 2 NAD+ <=> UDP-glucuronate + 2 NADH + 2 H+ (R00286, EC 1.1.1.22). Catalysed by UDPglucose 6-dehydrogenase: CX676_19590.
D-Xylulose <=> D-Xylulose 5-phosphate. ATP + D-Xylulose <=> ADP + D-Xylulose 5-phosphate (R01639, EC 2.7.1.17). Catalysed by xylulokinase: xylB (CX676_07870).
D-Glucose 1-phosphate => UDP-glucose. UTP + D-Glucose 1-phosphate <=> Diphosphate + UDP-glucose (R00289, EC 2.7.7.9). Catalysed by UTP--glucose-1-phosphate uridylyltransferase: CX676_15210.
D-Fructuronate <=> D-Mannonate. D-Mannonate + NAD+ <=> D-Fructuronate + NADH + H+ (R02454, EC 1.1.1.57). Catalysed by fructuronate reductase: CX676_19850.
D-Mannonate <=> 2-Dehydro-3-deoxy-D-gluconate. D-Mannonate <=> 2-Dehydro-3-deoxy-D-gluconate + H2O (R05606, EC 4.2.1.8). Catalysed by mannonate dehydratase: uxuA (CX676_19855).
D-Altronate => 2-Dehydro-3-deoxy-D-gluconate. D-Altronate <=> 2-Dehydro-3-deoxy-D-gluconate + H2O (R01540, EC 4.2.1.7). Catalysed by altronate dehydratase large subunit: CX676_00530.
3-Dehydro-L-gulonate <=> (4R,5S)-4,5,6-Trihydroxy-2,3-dioxohexanoate. 3-Dehydro-L-gulonate + NAD+ <=> (4R,5S)-4,5,6-Trihydroxy-2,3-dioxohexanoate + NADH + H+ (R02637, EC 1.1.1.130). Catalysed by 3-dehydro-L-gulonate 2-dehydrogenase: CX676_12965.
3-Dehydro-L-gulonate <=> (4R,5S)-4,5,6-Trihydroxy-2,3-dioxohexanoate. 3-Dehydro-L-gulonate + NADP+ <=> (4R,5S)-4,5,6-Trihydroxy-2,3-dioxohexanoate + NADPH + H+ (R02639, EC 1.1.1.130). Catalysed by 3-dehydro-L-gulonate 2-dehydrogenase: CX676_12965.
D-Xylonate <=> 2-Dehydro-3-deoxy-D-xylonate. D-Xylonate <=> 2-Dehydro-3-deoxy-D-xylonate + H2O (R02429, EC 4.2.1.82). Catalysed by xylonate dehydratase: CX676_12855.
2,5-Dioxopentanoate => 2-Oxoglutarate. 2,5-Dioxopentanoate + NADP+ + H2O <=> 2-Oxoglutarate + NADPH + H+ (R00264, EC 1.2.1.26). Catalysed by 2,5-dioxopentanoate dehydrogenase: CX676_13320.
5-Dehydro-4-deoxy-D-glucuronate <=> (4S)-4,6-Dihydroxy-2,5-dioxohexanoate (R04383, EC 5.3.1.17). Catalysed by 4-deoxy-L-threo-5-hexosulose-uronate ketol-isomerase: CX676_05240.
4-Deoxy-L-threo-hex-4-enopyranuronate <=> 5-Dehydro-4-deoxy-D-glucuronate (R13196, EC 4.2.99.25). Catalysed by unsaturated pyranuronate lyase: CX676_05265.
2-Dehydro-3-deoxy-D-gluconate <=> (4S)-4,6-Dihydroxy-2,5-dioxohexanoate. 2-Dehydro-3-deoxy-D-gluconate + NAD+ <=> (4S)-4,6-Dihydroxy-2,5-dioxohexanoate + NADH + H+ (R01542, EC 1.1.1.127). Catalysed by 2-dehydro-3-deoxy-D-gluconate 5-dehydrogenase: kduD (CX676_05245).
D-Ribulose 5-phosphate <=> D-Xylulose 5-phosphate (R01529, EC 5.1.3.1). Catalysed by ribulose-phosphate 3-epimerase: CX676_14215.
D-Ribulose <=> D-Ribulose 5-phosphate. ATP + D-Ribulose <=> ADP + D-Ribulose 5-phosphate (R01526, EC 2.7.1.47). Catalysed by D-ribulokinase: CX676_14275, CX676_17575.
Ribitol <=> D-Ribulose. Ribitol + NAD+ <=> D-Ribulose + NADH + H+ (R01895, EC 1.1.1.56). Catalysed by ribitol 2-dehydrogenase: CX676_17570.

Compounds on the reference map, across all species
Pyruvate; 2-Oxoglutarate; UDP-glucose; D-Glucose 1-phosphate; Glycerone phosphate; Glycerol; UDP-glucuronate; D-Xylose; D-Glucuronate; D-Ribulose 5-phosphate; 2-Dehydro-3-deoxy-D-gluconate; D-Arabinose; D-Xylulose 5-phosphate; L-Arabinose; Glycolaldehyde; D-Ribulose; D-Xylulose; L-Xylulose; D-Galacturonate; Xylitol; 2,5-Dioxopentanoate; Pectate; Ribitol; D-Lyxose; D-Xylonate; L-Ribulose; D-Mannonate; L-Arabitol; D-Tagaturonate; 3-Dehydro-L-gulonate; Pectin; CDP-ribitol; L-Gulonate; D-Altronate; D-Fructuronate; D-Ribitol 5-phosphate; L-Ribulose 5-phosphate; L-Lyxose; D-Arabitol; D-Xylonolactone; Digalacturonate; L-Glyceraldehyde; D-Xylono-1,4-lactone; beta-D-Glucuronoside; L-Xylulose 5-phosphate; 2-Dehydro-3-deoxy-D-xylonate; 5-Dehydro-4-deoxy-D-glucuronate; (4S)-4,6-Dihydroxy-2,5-dioxohexanoate; (4R,5S)-4,5,6-Trihydroxy-2,3-dioxohexanoate; D-Glucuronate 1-phosphate; L-Xylonate; L-Lyxonate; 4-(4-Deoxy-alpha-D-gluc-4-enuronosyl)-D-galacturonate; L-Xylulose 1-phosphate; 3-Dehydro-L-gulonate 6-phosphate; L-Galactonate; 2-Dehydro-3-deoxy-L-galactonate; D-Ribulose 1-phosphate; 4-Deoxy-L-threo-hex-4-enopyranuronate

The pathway described above: Pentose and glucuronate interconversions - Paracoccus zhejiangensis
KEGG pathway pzh00040
Class: Metabolism > Carbohydrate metabolism

Related pathways
Glycolysis / Gluconeogenesis; Citrate cycle (TCA cycle); Pentose phosphate pathway; Galactose metabolism; Ascorbate and aldarate metabolism; Amino sugar and nucleotide sugar metabolism; Glycerolipid metabolism; Inositol phosphate metabolism; Riboflavin metabolism
